Menaquinone biosynthesis in Trueperella pyogenes TP6375

Genome GCF_000612055.1 (Actinomycetota); 8 of 12 orthologous groups present.

- MenF, Isochorismate synthase (COG1169; EC 5.4.4.2): CQ11_RS09735 (WP_038567504.1, 422 aa)
  chorismate = isochorismate
- MenD, 2-succinyl-5-enolpyruvyl-6-hydroxy-3-cyclohexene-1-carboxylate synthase (COG1165; EC 2.2.1.9): CQ11_RS09725 (WP_080312367.1, 546 aa)
  isochorismate + 2-oxoglutarate + H(+) = 5-enolpyruvoyl-6-hydroxy-2-succinyl-cyclohex-3-ene-1-carboxylate + CO2
- MenH, 2-succinyl-6-hydroxy-2,4-cyclohexadiene-1-carboxylate synthase (COG0596; EC 4.2.99.20): CQ11_RS06060 (WP_025296453.1, 582 aa), CQ11_RS06100 (WP_038567962.1, 207 aa), CQ11_RS06130 (WP_025296465.1, 208 aa), CQ11_RS08205 (WP_038567415.1, 304 aa), CQ11_RS10170 (WP_025297092.1, 258 aa), CQ11_RS10895 (WP_025297056.1, 579 aa)
  5-enolpyruvoyl-6-hydroxy-2-succinyl-cyclohex-3-ene-1-carboxylate = (1R,6R)-6-hydroxy-2-succinyl-cyclohexa-2,4-diene-1-carboxylate + pyruvate
- MenE/FadK, O-succinylbenzoic acid-CoA ligase (COG0318; EC 6.2.1.26): CQ11_RS01680 (WP_024963224.1, 628 aa), CQ11_RS04125 (WP_025296187.1, 507 aa), CQ11_RS05205 (WP_025296324.1, 523 aa), CQ11_RS09690 (WP_025297024.1, 406 aa)
  2-succinylbenzoate + ATP + CoA = 2-succinylbenzoyl-CoA + AMP + diphosphate
- MenB, 1,4-dihydroxy-2-naphthoyl-CoA synthase (COG0447; EC 4.1.3.36): CQ11_RS09715 (WP_024964519.1, 326 aa)
  2-succinylbenzoyl-CoA + H(+) = 1,4-dihydroxy-2-naphthoyl-CoA + H2O
- MenA, 1,4-dihydroxy-2-naphthoate polyprenyltransferase (COG1575; EC 2.5.1.74): CQ11_RS09685 (WP_025297023.1, 290 aa)
  an all-trans-polyprenyl diphosphate + 1,4-dihydroxy-2-naphthoate + H(+) = a 2-demethylmenaquinol + CO2 + diphosphate
- Add, 6-amino-6-deoxyfutalosine deaminase (COG1816; EC 3.5.4.40): CQ11_RS04795 (WP_024963354.1, 344 aa)
  6-amino-6-deoxyfutalosine + H2O + H(+) = futalosine + NH4(+)
- MtnN, Futalosine hydrolase (COG0775; EC 3.2.2.26): CQ11_RS10790 (WP_025296690.1, 453 aa)
  futalosine + H2O = dehypoxanthine futalosine + hypoxanthine
Not found in this genome: MenC (COG1441), FadM (COG0824), MqnA (COG1427), MqnD (COG2107)
